PpGpp biosynthesis in Pediococcus stilesii

Class: Purine metabolism. Proteins placed by automatic annotation (unreviewed entries).

Sub-pathway: ppGpp from GTP
Step 1 of 2: GTP diphosphokinase (EC 2.7.6.5). Genes: IV81_GL001725 (A0A0R2KX55)
  GTP + ATP = guanosine 3'-diphosphate 5'-triphosphate + AMP [RHEA:22088]

Not placed at a step:
Other members. Genes: IV81_GL001640 (A0A0R2KWM9), IV81_GL000249 (A0A0R2L1Y0)
